Organism: Lolium perenne
Source: MapMan bin assignment (PLAZA 5.0)

Genes assigned to this bin (7):
V3.Lp_chr3_0G17790 V3.Lp_chr7_0.1G8652 V3.Lp_chr4_0G6684 V3.Lp_chr3_0G14156 V3.Lp_chr6_0G1706 V3.Lp_chr2_0G23826 V3.Lp_chr5_0G10906

MapMan bin: Protein homeostasis > ubiquitin-proteasome system > ubiquitin-fold protein conjugation > MUB conjugation > conjugation E2 protein
Identifier: 19.2.2.5.2
Parent bin: Protein homeostasis > ubiquitin-proteasome system > ubiquitin-fold protein conjugation > MUB conjugation
